# IgSF CAM signaling - Daphnia pulex (common water flea)
KEGG pathway dpx04517
Organism: Daphnia pulex (common water flea) (Eukaryotes > Animals > other Arthropods > Crustaceans)
Derived from the reference map by orthology, which does not show that the pathway is active here.

[Interactions and regulation (reference wiring, genes placed by orthology)]
Key: -> activation, -| inhibition, => induced expression, =| repressed expression, --- binding, -+- dissociation, ..> indirect effect, -/- lost interaction, ... state change.
DAPPUDRAFT_309386 [NRCAM] --- DAPPUDRAFT_309386 [NRCAM]
DAPPUDRAFT_309386 [NRCAM] -> DAPPUDRAFT_317955 [PLXNA]/DAPPUDRAFT_326839 [PLXNA]
DAPPUDRAFT_56315 [NTN1] --- DAPPUDRAFT_46926 [UNC5]
DAPPUDRAFT_309895 [PTK2] -> DAPPUDRAFT_46926 [UNC5] (phosphorylation)
DAPPUDRAFT_204745 [PLCG1] -> D-myo-Inositol 1,4,5-trisphosphate
DAPPUDRAFT_304927 [SLIT2] --- DAPPUDRAFT_53741 [ROBO2] group (DAPPUDRAFT_53741 [ROBO2], DAPPUDRAFT_56955 [ROBO2], DAPPUDRAFT_56983 [ROBO2], DAPPUDRAFT_60469 [ROBO2])
DAPPUDRAFT_53741 [ROBO2] group -> DAPPUDRAFT_49564 [SRGAP]
DAPPUDRAFT_53741 [ROBO2] group -| DAPPUDRAFT_299642 [AKT]
DAPPUDRAFT_49564 [SRGAP] -| DAPPUDRAFT_306746 [CDC42]; DAPPUDRAFT_301996 [RHOA]/DAPPUDRAFT_329851 [RHOA]
DAPPUDRAFT_299642 [AKT] -| GSK-3B (phosphorylation)
GSK-3B -| ARM (phosphorylation)
DAPPUDRAFT_49564 [SRGAP] -| the complex of DAPPUDRAFT_306188 [MYH9s] + MLC4B group (MLC4B, MLC4C, MLC4A, MLC3)
DAPPUDRAFT_102305 [WASL]/DAPPUDRAFT_112454 [WASL] -> ACT1B group (ACT1B, ACT2B, ACT2A, ACT1A, ACT1C, ACT1D)
DAPPUDRAFT_219239 [EPB41L1_2_3] --- DAPPUDRAFT_206384 [SPTAN]/DAPPUDRAFT_239997 [SPTAN]
DAPPUDRAFT_306746 [CDC42] -> DAPPUDRAFT_106344 [BAIAP2]
DAPPUDRAFT_106344 [BAIAP2] -> ACT1B group (indirect effect)
DAPPUDRAFT_306277 [PXN] -| DAPPUDRAFT_309391 [ARF6]
DAPPUDRAFT_309391 [ARF6] -> DAPPUDRAFT_299952 [RAC1] group (DAPPUDRAFT_299952 [RAC1], DAPPUDRAFT_303838 [RAC1], DAPPUDRAFT_307551 [RAC1], DAPPUDRAFT_318272 [RAC1], DAPPUDRAFT_318274 [RAC1], DAPPUDRAFT_58641 [RAC1])
DAPPUDRAFT_305049 [NPHS1] --- DAPPUDRAFT_305049 [NPHS1]; DAPPUDRAFT_245437 [KIRREL]
DAPPUDRAFT_245437 [KIRREL] -> DAPPUDRAFT_308707 [TJP1]; DAPPUDRAFT_306711 [NCK2]; the complex of DAPPUDRAFT_230177 [PARD6] + DAPPUDRAFT_319272 [PRKCI]
DAPPUDRAFT_306711 [NCK2] -> DAPPUDRAFT_102305 [WASL]/DAPPUDRAFT_112454 [WASL] (indirect effect)
DAPPUDRAFT_102305 [WASL]/DAPPUDRAFT_112454 [WASL] -> DAPPUDRAFT_305421 [ARPC5] group (DAPPUDRAFT_305421 [ARPC5], DAPPUDRAFT_218090 [ARPC3], DAPPUDRAFT_300535 [ARPC1A_B], DAPPUDRAFT_304740 [ACTR3], DAPPUDRAFT_209234 [ACTR2], DAPPUDRAFT_306932 [ARPC2]) (indirect effect)
DAPPUDRAFT_305421 [ARPC5] group -> ACT1B group
DAPPUDRAFT_308707 [TJP1] -> DAPPUDRAFT_43635 [AIP3] (indirect effect)
DAPPUDRAFT_43635 [AIP3] -> ACT1B group
DAPPUDRAFT_305049 [NPHS1] -> DAPPUDRAFT_308707 [TJP1]; DAPPUDRAFT_306711 [NCK2]; the complex of DAPPUDRAFT_230177 [PARD6] + DAPPUDRAFT_319272 [PRKCI]
DAPPUDRAFT_245437 [KIRREL] --- DAPPUDRAFT_305049 [NPHS1]; DAPPUDRAFT_245437 [KIRREL]
DAPPUDRAFT_301996 [RHOA] group (DAPPUDRAFT_301996 [RHOA], DAPPUDRAFT_329851 [RHOA], DAPPUDRAFT_299952 [RAC1], DAPPUDRAFT_303838 [RAC1], DAPPUDRAFT_307551 [RAC1], DAPPUDRAFT_318272 [RAC1], DAPPUDRAFT_318274 [RAC1], DAPPUDRAFT_58641 [RAC1]) -> DAPPUDRAFT_309895 [PTK2]; DAPPUDRAFT_306277 [PXN] (indirect effect)
DAPPUDRAFT_204745 [PLCG1] -> Calcium cation (indirect effect)
DAPPUDRAFT_219239 [EPB41L1_2_3] -> ACT1B group (indirect effect)

[Genes]
DAPPUDRAFT_309386: hypothetical protein [K06756]
DAPPUDRAFT_206384: hypothetical protein [K06114]
DAPPUDRAFT_239997: hypothetical protein [K06114]
DAPPUDRAFT_209520: hypothetical protein [K06115]
DAPPUDRAFT_218819: hypothetical protein [K06115]
ACT1B (DAPPUDRAFT_228751): cytoplasmatic actin [K05692]
ACT2B (DAPPUDRAFT_347736): muscle-specific actin [K05692]
ACT2A (DAPPUDRAFT_347739): muscle-specific actin [K05692]
ACT1A (DAPPUDRAFT_347740): cytoplasmatic actin [K05692]
ACT1C (DAPPUDRAFT_347742): cytoplasmatic actin [K05692]
ACT1D (DAPPUDRAFT_347743): cytoplasmatic actin [K05692]
DAPPUDRAFT_317955: hypothetical protein [K06820]
DAPPUDRAFT_326839: hypothetical protein [K06820]
DAPPUDRAFT_100611: hypothetical protein [K07374]
DAPPUDRAFT_116198: hypothetical protein [K07374]
DAPPUDRAFT_220904: hypothetical protein [K07374]
DAPPUDRAFT_301837: hypothetical protein [K07374]
DAPPUDRAFT_306726: hypothetical protein [K07374]
DAPPUDRAFT_315805: hypothetical protein [K07374]
DAPPUDRAFT_315806: hypothetical protein [K07374]
DAPPUDRAFT_318433: hypothetical protein [K07374]
DAPPUDRAFT_300845: hypothetical protein [K07375]
DAPPUDRAFT_302845: hypothetical protein [K07375]
DAPPUDRAFT_305638: hypothetical protein [K07375]
DAPPUDRAFT_110251: hypothetical protein [K04362; EC 2.7.10.1]
DAPPUDRAFT_302458: hypothetical protein [K04362; EC 2.7.10.1]
DAPPUDRAFT_60789: hypothetical protein [K04362; EC 2.7.10.1]
DAPPUDRAFT_219239: hypothetical protein [K23961]
FAS (DAPPUDRAFT_346926): fascilin 2-like protein [K06491]
DAPPUDRAFT_313180: hypothetical protein [K04520]
DAPPUDRAFT_301922: hypothetical protein [K07380]
DAPPUDRAFT_323722: hypothetical protein [K04874]
DAPPUDRAFT_308639: hypothetical protein [K10418]
DAPPUDRAFT_56315: hypothetical protein [K06843]
DAPPUDRAFT_309895: hypothetical protein [K05725; EC 2.7.10.2]
DAPPUDRAFT_301996: hypothetical protein [K04513]
DAPPUDRAFT_329851: hypothetical protein [K04513]
DAPPUDRAFT_306746: hypothetical protein [K04393]
DAPPUDRAFT_299952: hypothetical protein [K04392]
DAPPUDRAFT_303838: hypothetical protein [K04392]
DAPPUDRAFT_307551: hypothetical protein [K04392]
DAPPUDRAFT_318272: hypothetical protein [K04392]
DAPPUDRAFT_318274: hypothetical protein [K04392]
DAPPUDRAFT_58641: hypothetical protein [K04392]
DAPPUDRAFT_204745: hypothetical protein [K01116; EC 3.1.4.11]
DAPPUDRAFT_46926: hypothetical protein [K07521]
DAPPUDRAFT_304927: hypothetical protein [K06839]
DAPPUDRAFT_53741: hypothetical protein [K06754]
DAPPUDRAFT_56955: hypothetical protein [K06754]
DAPPUDRAFT_56983: hypothetical protein [K06754]
DAPPUDRAFT_60469: hypothetical protein [K06754]
DAPPUDRAFT_49564: hypothetical protein [K07526]
DAPPUDRAFT_299642: Akt1-like protein [K04456; EC 2.7.11.1]
GSK-3B (DAPPUDRAFT_299658): glycogen synthase kinase 3 beta [K03083; EC 2.7.11.26]
ARM (DAPPUDRAFT_290530): putative transcription coactivator armadillo [K02105]
DAPPUDRAFT_53154: hypothetical protein [K28621]
DAPPUDRAFT_305049: hypothetical protein [K24496]
DAPPUDRAFT_102305: hypothetical protein [K23612]
DAPPUDRAFT_112454: hypothetical protein [K23612]
DAPPUDRAFT_306188: hypothetical protein [K10352]
MLC4B (DAPPUDRAFT_442790): myosin regulatory light chain [K12757]
MLC4C (DAPPUDRAFT_442791): myosin regulatory light chain [K12757]
MLC4A (DAPPUDRAFT_442799): myosin regulatory light chain, nonmuscle [K12757]
MLC3 (DAPPUDRAFT_442801): nonmuscle myosin essential light chain [K12751]
DAPPUDRAFT_106344: hypothetical protein [K05627]
DAPPUDRAFT_306277: hypothetical protein [K05760]
DAPPUDRAFT_309391: hypothetical protein [K07941]
DAPPUDRAFT_245437: hypothetical protein [K25874]
DAPPUDRAFT_308707: hypothetical protein [K05701]
DAPPUDRAFT_43635: hypothetical protein [K05631]
DAPPUDRAFT_306711: hypothetical protein [K19862]
DAPPUDRAFT_209234: hypothetical protein [K17260]
DAPPUDRAFT_304740: hypothetical protein [K18584]
DAPPUDRAFT_300535: hypothetical protein [K05757]
DAPPUDRAFT_306932: hypothetical protein [K05758]
DAPPUDRAFT_218090: hypothetical protein [K05756]
DAPPUDRAFT_305421: hypothetical protein [K05754]
DAPPUDRAFT_230177: hypothetical protein [K06093]
DAPPUDRAFT_319272: hypothetical protein [K06069; EC 2.7.11.13]
